Multi-process regulation
Lolium perenne, MapMan bin assignment (PLAZA 5.0)

Identifier: 27
Child terms with annotated genes: Multi-process regulation > circadian clock system (27); Multi-process regulation > TOR (Target Of Rapamycin) signalling (10); Multi-process regulation > UPR (Unfolded Protein Response) signalling (13); Multi-process regulation > RAM (Regulation of Ace2 and Morphogenesis) signalling (14); Multi-process regulation > ppGpp (hyperphosphorylated guanylate) signalling (5); Multi-process regulation > Programmed Cell Death (PCD) system (36); Multi-process regulation > SnRK1-kinase regulatory system (43); Multi-process regulation > Rop-GTPase regulatory system (53); Multi-process regulation > phosphatidylinositol and inositol phosphate system (82); Multi-process regulation > pyrophosphate homeostasis (11); Multi-process regulation > calcium-dependent signalling (115); Multi-process regulation > PEB protein-dependent signalling (17); Multi-process regulation > G-protein-dependent signalling (9)

Multi-process regulation > circadian clock system (27):
- V3.Lp_chr1_0G11150
- V3.Lp_chr1_0G19888
- V3.Lp_chr2_0G6408
- V3.Lp_chr2_0G694
- V3.Lp_chr3_0G12222
- V3.Lp_chr3_0G19604
- V3.Lp_chr3_0G22768
- V3.Lp_chr3_0G2584
- V3.Lp_chr3_0G3568
- V3.Lp_chr4_0G12280
- V3.Lp_chr4_0G14614
- V3.Lp_chr4_0G17732
- V3.Lp_chr4_0G18178
- V3.Lp_chr4_0G19500
- V3.Lp_chr4_0G26622
- V3.Lp_chr5_0G12314
- V3.Lp_chr5_0G12318
- V3.Lp_chr5_0G12328
- V3.Lp_chr5_0G17244
- V3.Lp_chr5_0G17440
- V3.Lp_chr5_0G4190
- V3.Lp_chr6_0G11996
- V3.Lp_chr6_0G13532
- V3.Lp_chr6_0G1640
- V3.Lp_chr6_0G20852
- V3.Lp_chr7_0.1G110
- V3.Lp_chr7_0.1G6748

Multi-process regulation > TOR (Target Of Rapamycin) signalling (10):
V3.Lp_chr6_0G14108 V3.Lp_chr5_0G8880 V3.Lp_chr4_0G21008 V3.Lp_chr7_0.1G7678 V3.Lp_chr2_0G3162 V3.Lp_chr2_0G20578 V3.Lp_chr1_0G13722 V3.Lp_chr3_0G15342 V3.Lp_chr1_0G13938 V3.Lp_chr4_0G29604

Multi-process regulation > UPR (Unfolded Protein Response) signalling (13):
V3.Lp_chr3_0G14056 V3.Lp_chr2_0G8872 V3.Lp_chr4_0G13708 V3.Lp_chr4_0G15000 V3.Lp_chr3_0G7568 V3.Lp_chr1_0G12588 V3.Lp_chr4_0G14994 V3.Lp_chr7_0.1G8726 V3.Lp_chr7_0.1G9998 V3.Lp_chr3_0G14028 V3.Lp_chr7_0.1G1270 V3.Lp_chr1_0G9888 V3.Lp_chr2_0G3628

Multi-process regulation > RAM (Regulation of Ace2 and Morphogenesis) signalling (14):
- V3.Lp_chr1_0G17340
- V3.Lp_chr1_0G5044
- V3.Lp_chr1_0G8490
- V3.Lp_chr2_0G1590
- V3.Lp_chr2_0G3500
- V3.Lp_chr3_0G8516
- V3.Lp_chr4_0G17820
- V3.Lp_chr4_0G18510
- V3.Lp_chr4_0G25412
- V3.Lp_chr4_0G28768
- V3.Lp_chr4_0G5254
- V3.Lp_chr5_0G1960
- V3.Lp_chr6_0G20816
- V3.Lp_chr6_0G6742

Multi-process regulation > ppGpp (hyperphosphorylated guanylate) signalling (5):
V3.Lp_chr7_0.1G5228, V3.Lp_chr1_0G4398, V3.Lp_chr5_0G13670, V3.Lp_chr4_0G20802, V3.Lp_chr2_0G5144

Multi-process regulation > Programmed Cell Death (PCD) system (36):
V3.Lp_chr1_0G11310, V3.Lp_chr1_0G13620, V3.Lp_chr1_0G15300, V3.Lp_chr1_0G16664, V3.Lp_chr1_0G750, V3.Lp_chr2_0G11998, V3.Lp_chr2_0G18456, V3.Lp_chr3_0G12202, V3.Lp_chr3_0G12862, V3.Lp_chr3_0G13068, V3.Lp_chr3_0G17224, V3.Lp_chr3_0G22486, V3.Lp_chr3_0G9302, V3.Lp_chr4_0G12606, V3.Lp_chr4_0G13748, V3.Lp_chr4_0G18082, V3.Lp_chr4_0G18088, V3.Lp_chr4_0G18092, V3.Lp_chr4_0G18160, V3.Lp_chr5_0G12692, V3.Lp_chr5_0G16994, V3.Lp_chr5_0G2036, V3.Lp_chr5_0G8274, V3.Lp_chr5_0G838, V3.Lp_chr6_0G12550,
V3.Lp_chr6_0G14520, V3.Lp_chr6_0G17060, V3.Lp_chr6_0G3142, V3.Lp_chr6_0G3658, V3.Lp_chr6_0G3726, V3.Lp_chr6_0G9582, V3.Lp_chr7_0.1G4234, V3.Lp_chr7_0.1G4816, V3.Lp_chr7_0.1G4866, V3.Lp_chr7_0.1G7556, V3.Lp_scaffold_7633G2

Multi-process regulation > SnRK1-kinase regulatory system (43):
V3.Lp_chr6_0G5100, V3.Lp_chr2_0G19970, V3.Lp_chr1_0G15860, V3.Lp_chr2_0G19992, V3.Lp_chr4_0G19640, V3.Lp_chr3_0G16604, V3.Lp_chr6_0G1586, V3.Lp_chr6_0G13734, V3.Lp_chr2_0G5080, V3.Lp_chr2_0G14692, V3.Lp_chr1_0G14086, V3.Lp_chr7_0.1G5286, V3.Lp_chr3_0G16282, V3.Lp_chr6_0G13724, V3.Lp_chr1_0G5900, V3.Lp_chr6_0G13712, V3.Lp_chr2_0G14560, V3.Lp_chr1_0G4940, V3.Lp_chr3_0G8912, V3.Lp_chr6_0G16116, V3.Lp_chr4_0G25038, V3.Lp_chr3_0G22694, V3.Lp_chr3_0G13614, V3.Lp_chr2_0G19994, V3.Lp_chr4_0G17882,
V3.Lp_chr2_0G20032, V3.Lp_chr4_0G464, V3.Lp_chr2_0G19996, V3.Lp_chr2_0G20038, V3.Lp_chr2_0G19988, V3.Lp_chr2_0G15086, V3.Lp_chr2_0G19980, V3.Lp_chr4_0G8458, V3.Lp_chr2_0G20036, V3.Lp_chr6_0G19684, V3.Lp_chr2_0G20052, V3.Lp_chr6_0G10834, V3.Lp_chr3_0G15974, V3.Lp_chr7_0.1G10242, V3.Lp_chr2_0G19962, V3.Lp_chr5_0G13358, V3.Lp_chr7_0.1G5886, V3.Lp_chr2_0G20054

Multi-process regulation > Rop-GTPase regulatory system (53):
- V3.Lp_chr4_0G18396
- V3.Lp_chr7_0.1G11508
- V3.Lp_chr2_0G2202
- V3.Lp_chr3_0G24106
- V3.Lp_chr6_0G4506
- V3.Lp_chr3_0G20730
- V3.Lp_chr2_0G12228
- V3.Lp_chr2_0G21634
- V3.Lp_chr1_0G15186
- V3.Lp_chr4_0G12926
- V3.Lp_chr2_0G8788
- V3.Lp_chr7_0.1G10904
- V3.Lp_chr1_0G5968
- V3.Lp_chr4_0G14268
- V3.Lp_chr3_0G16802
- V3.Lp_chr4_0G21258
- V3.Lp_chr3_0G14666
- V3.Lp_chr2_0G5772
- V3.Lp_chr6_0G874
- V3.Lp_chr6_0G14688
- V3.Lp_chr2_0G22988
- V3.Lp_chr3_0G16658
- V3.Lp_chr7_0.1G12578
- V3.Lp_chr2_0G19594
- V3.Lp_chr7_0.1G7086
- V3.Lp_chr1_0G18032
- V3.Lp_chr1_0G10744
- V3.Lp_chr3_0G6756
- V3.Lp_chr6_0G872
- V3.Lp_chr5_0G4954
- V3.Lp_chr5_0G17974
- V3.Lp_scaffold_1888G2
- V3.Lp_chr6_0G14110
- V3.Lp_chr3_0G25536
- V3.Lp_chr4_0G14814
- V3.Lp_chr6_0G7988
- V3.Lp_chr4_0G22582
- V3.Lp_chr3_0G18222
- V3.Lp_chr2_0G9218
- V3.Lp_chr4_0G12480
- V3.Lp_chr4_0G22968
- V3.Lp_chr4_0G1024
- V3.Lp_chr7_0.1G6440
- V3.Lp_chr6_0G13518
- V3.Lp_chr3_0G22346
- V3.Lp_chr5_0G7632
- V3.Lp_chr4_0G9872
- V3.Lp_chr4_0G25672
- V3.Lp_chr1_0G17214
- V3.Lp_chr4_0G8412
- V3.Lp_chr3_0G22454
- V3.Lp_chr2_0G19126
- V3.Lp_chr3_0G16914

Multi-process regulation > phosphatidylinositol and inositol phosphate system (82):
V3.Lp_chr1_0G1188 V3.Lp_chr1_0G12074 V3.Lp_chr1_0G14198 V3.Lp_chr1_0G15692 V3.Lp_chr1_0G2126 V3.Lp_chr1_0G4486 V3.Lp_chr1_0G500 V3.Lp_chr1_0G6484 V3.Lp_chr1_0G8754 V3.Lp_chr2_0G11124 V3.Lp_chr2_0G21252 V3.Lp_chr2_0G2248 V3.Lp_chr2_0G23066 V3.Lp_chr2_0G23258 V3.Lp_chr2_0G23838 V3.Lp_chr2_0G616 V3.Lp_chr3_0G10398 V3.Lp_chr3_0G10400 V3.Lp_chr3_0G11360 V3.Lp_chr3_0G16230 V3.Lp_chr3_0G17628 V3.Lp_chr3_0G19446 V3.Lp_chr3_0G20672 V3.Lp_chr3_0G23142 V3.Lp_chr3_0G8772
V3.Lp_chr3_0G8782 V3.Lp_chr4_0G11132 V3.Lp_chr4_0G11152 V3.Lp_chr4_0G12910 V3.Lp_chr4_0G13092 V3.Lp_chr4_0G16738 V3.Lp_chr4_0G17964 V3.Lp_chr4_0G18382 V3.Lp_chr4_0G18394 V3.Lp_chr4_0G19652 V3.Lp_chr4_0G19674 V3.Lp_chr4_0G22820 V3.Lp_chr4_0G23668 V3.Lp_chr4_0G24046 V3.Lp_chr4_0G24048 V3.Lp_chr4_0G24196 V3.Lp_chr4_0G24696 V3.Lp_chr4_0G25118 V3.Lp_chr4_0G25908 V3.Lp_chr4_0G29576 V3.Lp_chr4_0G3964 V3.Lp_chr4_0G7288 V3.Lp_chr4_0G7390 V3.Lp_chr4_0G7968 V3.Lp_chr4_0G8442
V3.Lp_chr4_0G9494 V3.Lp_chr5_0G12372 V3.Lp_chr5_0G12566 V3.Lp_chr5_0G14962 V3.Lp_chr5_0G15876 V3.Lp_chr5_0G16668 V3.Lp_chr5_0G17296 V3.Lp_chr5_0G6254 V3.Lp_chr5_0G6808 V3.Lp_chr5_0G7104 V3.Lp_chr5_0G9362 V3.Lp_chr6_0G16148 V3.Lp_chr6_0G20338 V3.Lp_chr6_0G3852 V3.Lp_chr6_0G4320 V3.Lp_chr6_0G5006 V3.Lp_chr6_0G8362 V3.Lp_chr7_0.1G11878 V3.Lp_chr7_0.1G1498 V3.Lp_chr7_0.1G1698 V3.Lp_chr7_0.1G1716 V3.Lp_chr7_0.1G2224 V3.Lp_chr7_0.1G2722 V3.Lp_chr7_0.1G2906 V3.Lp_chr7_0.1G3946
V3.Lp_chr7_0.1G4556 V3.Lp_chr7_0.1G5288 V3.Lp_chr7_0.1G5648 V3.Lp_chr7_0.1G5690 V3.Lp_chr7_0.1G7930 V3.Lp_chr7_0.1G8058 V3.Lp_chr7_0.1G8528

Multi-process regulation > pyrophosphate homeostasis (11):
- V3.Lp_chr6_0G16948
- V3.Lp_chr7_0.1G1462
- V3.Lp_chr3_0G26030
- V3.Lp_chr2_0G24892
- V3.Lp_chr1_0G16230
- V3.Lp_chr4_0G5526
- V3.Lp_chr6_0G5594
- V3.Lp_chr7_0.1G12070
- V3.Lp_chr1_0G1162
- V3.Lp_chr6_0G14216
- V3.Lp_chr3_0G11470

Multi-process regulation > calcium-dependent signalling (115):
- V3.Lp_chr1_0G11306
- V3.Lp_chr3_0G13334
- V3.Lp_chr1_0G19078
- V3.Lp_chr1_0G14088
- V3.Lp_chr5_0G12972
- V3.Lp_chr2_0G3176
- V3.Lp_chr6_0G5230
- V3.Lp_chr3_0G16814
- V3.Lp_chr1_0G14438
- V3.Lp_chr6_0G8350
- V3.Lp_chr4_0G27376
- V3.Lp_chr4_0G21608
- V3.Lp_chr3_0G24596
- V3.Lp_chr1_0G15762
- V3.Lp_chr4_0G7988
- V3.Lp_chr3_0G16588
- V3.Lp_chr5_0G16468
- V3.Lp_chr7_0.1G4236
- V3.Lp_chr1_0G3430
- V3.Lp_chr1_0G5656
- V3.Lp_chr7_0.1G2828
- V3.Lp_chr3_0G18178
- V3.Lp_chr2_0G19166
- V3.Lp_chr5_0G1436
- V3.Lp_scaffold_678G58
- V3.Lp_chr1_0G5516
- V3.Lp_chr2_0G4022
- V3.Lp_chr3_0G7736
- V3.Lp_chr1_0G6320
- V3.Lp_chr5_0G15304
- V3.Lp_chr3_0G15834
- V3.Lp_chr3_0G16590
- V3.Lp_chr5_0G5684
- V3.Lp_chr5_0G6182
- V3.Lp_chr7_0.1G8778
- V3.Lp_chr4_0G13026
- V3.Lp_chr4_0G12948
- V3.Lp_chr5_0G12994
- V3.Lp_chr5_0G8800
- V3.Lp_chr2_0G2978
- V3.Lp_chr2_0G14690
- V3.Lp_chr3_0G24188
- V3.Lp_chr5_0G7346
- V3.Lp_chr6_0G20752
- V3.Lp_chr2_0G7884
- V3.Lp_chr2_0G9618
- V3.Lp_chr5_0G15296
- V3.Lp_chr2_0G19914
- V3.Lp_chr7_0.1G1318
- V3.Lp_chr2_0G11994
- V3.Lp_chr1_0G2710
- V3.Lp_chr4_0G23204
- V3.Lp_chr6_0G13658
- V3.Lp_chr5_0G6584
- V3.Lp_chr1_0G15760
- V3.Lp_chr6_0G3330
- V3.Lp_chr4_0G20880
- V3.Lp_chr3_0G10776
- V3.Lp_chr5_0G1620
- V3.Lp_chr4_0G4130
- V3.Lp_chr4_0G13266
- V3.Lp_chr7_0.1G10140
- V3.Lp_chr4_0G13072
- V3.Lp_chr1_0G5098
- V3.Lp_chr2_0G2970
- V3.Lp_chr6_0G9506
- V3.Lp_chr3_0G24600
- V3.Lp_chr1_0G14066
- V3.Lp_chr2_0G4940
- V3.Lp_chr3_0G18550
- V3.Lp_chr6_0G18830
- V3.Lp_chr3_0G11014
- V3.Lp_chr4_0G9426
- V3.Lp_chr3_0G4750
- V3.Lp_chr3_0G15742
- V3.Lp_chr7_0.1G5390
- V3.Lp_chr4_0G27440
- V3.Lp_chr3_0G1278
- V3.Lp_chr4_0G5652
- V3.Lp_chr3_0G4754
- V3.Lp_chr1_0G19406
- V3.Lp_chr1_0G12088
- V3.Lp_chr5_0G6060
- V3.Lp_chr4_0G4726
- V3.Lp_chr1_0G15768
- V3.Lp_chr5_0G8272
- V3.Lp_chr4_0G13024
- V3.Lp_chr5_0G7026
- V3.Lp_chr4_0G3016
- V3.Lp_chr4_0G9342
- V3.Lp_chr5_0G15298
- V3.Lp_chr2_0G14688
- V3.Lp_chr7_0.1G9618
- V3.Lp_chr5_0G17686
- V3.Lp_chr1_0G15772
- V3.Lp_chr1_0G2796
- V3.Lp_chr3_0G12700
- V3.Lp_chr5_0G8096
- V3.Lp_chr1_0G14832
- V3.Lp_chr3_0G18432
- V3.Lp_chr5_0G14346
- V3.Lp_chr4_0G12580
- V3.Lp_chr3_0G7730
- V3.Lp_chr1_0G6868
- V3.Lp_chr4_0G7974
- V3.Lp_chr2_0G19912
- V3.Lp_chr1_0G2812
- V3.Lp_chr5_0G1652
- V3.Lp_chr2_0G17350
- V3.Lp_chr3_0G16558
- V3.Lp_chr2_0G19170
- V3.Lp_chr3_0G17972
- V3.Lp_chr5_0G8254
- V3.Lp_chr4_0G4110
- V3.Lp_chr1_0G2798

Multi-process regulation > PEB protein-dependent signalling (17):
- V3.Lp_chr1_0G17602
- V3.Lp_chr2_0G15364
- V3.Lp_chr2_0G17256
- V3.Lp_chr2_0G22186
- V3.Lp_chr3_0G6350
- V3.Lp_chr3_0G7162
- V3.Lp_chr4_0G10234
- V3.Lp_chr4_0G27490
- V3.Lp_chr4_0G27492
- V3.Lp_chr5_0G16450
- V3.Lp_chr5_0G7584
- V3.Lp_chr6_0G11176
- V3.Lp_chr6_0G3978
- V3.Lp_chr6_0G7536
- V3.Lp_chr7_0.1G1118
- V3.Lp_chr7_0.1G3260
- V3.Lp_chr7_0.1G9500

Multi-process regulation > G-protein-dependent signalling (9):
- V3.Lp_chr4_0G17748
- V3.Lp_chr4_0G8380
- V3.Lp_chr4_0G8812
- V3.Lp_chr5_0G1262
- V3.Lp_chr5_0G1264
- V3.Lp_chr5_0G13638
- V3.Lp_chr6_0G112
- V3.Lp_chr7_0.1G1780
- V3.Lp_chr7_0.1G260
